# Penicillin and cephalosporin biosynthesis - Lysinibacillus varians
KEGG pathway lgy00311
Organism: Lysinibacillus varians (Prokaryotes > Bacteria > Bacilli > Lysinibacillus)
Derived from the reference map by orthology, which does not show that the pathway is active here.
Class: Metabolism > Biosynthesis of other secondary metabolites

[Reactions]
* Penicillin => 6-Aminopenicillanate. Penicillin + H2O <=> Carboxylate + 6-Aminopenicillanate (R02170, EC 3.5.1.11). Catalysed by penicillin G amidase: T479_21595; penicillin V amidase: T479_10275.
* Penicillin => Penicilloic acid. Penicillin + H2O <=> Penicilloic acid (R06363, EC 3.5.2.6). Catalysed by beta-lactamase class A: T479_09350.
